Phosphatidylglycerol biosynthesis in Aminicella lysinilytica

Class: Phospholipid metabolism. Proteins placed by automatic annotation (unreviewed entries).

Sub-pathway: phosphatidylglycerol from CDP-diacylglycerol
Step 1 of 2: CDP-diacylglycerol--glycerol-3-phosphate 1-phosphatidyltransferase (EC 2.7.8.5). Genes: EV211_12724 (A0A4R6Q0L0)
  a CDP-1,2-diacyl-sn-glycerol + sn-glycerol 3-phosphate = a 1,2-diacyl-sn-glycero-3-phospho-(1'-sn-glycero-3'-phosphate) + CMP + H(+) [RHEA:12593]
